Pathway: Alanine, aspartate and glutamate metabolism - Olleya aquimaris
KEGG pathway oaq00250
Organism: Olleya aquimaris (Prokaryotes > Bacteria > Bacteroidota > Olleya)
The steps and any description are KEGG's general ones. This genome's genes are matched to them by orthology.
Class: Metabolism > Amino acid metabolism

Reactions:
- Succinate semialdehyde => Succinate. Succinate semialdehyde + NAD+ + H2O <=> Succinate + NADH + H+ (R00713, EC 1.2.1.16). Catalysed by succinate-semialdehyde dehydrogenase / glutarate-semialdehyde dehydrogenase: DZC78_01965, DZC78_05820.
- Succinate semialdehyde => Succinate. Succinate semialdehyde + NADP+ + H2O <=> Succinate + NADPH + H+ (R00714, EC 1.2.1.16, 1.2.1.79). Catalysed by succinate-semialdehyde dehydrogenase / glutarate-semialdehyde dehydrogenase: DZC78_01965, DZC78_05820.
- L-Glutamate <=> Ammonia + 2-Oxoglutarate. L-Glutamate + NADP+ + H2O <=> 2-Oxoglutarate + Ammonia + NADPH + H+ (R00248, EC 1.4.1.13, 1.4.1.4). Catalysed by glutamate dehydrogenase (NADP+): DZC78_09205; glutamate synthase (NADPH) large chain: DZC78_09835; glutamate synthase (NADPH) small chain: DZC78_09840.
- L-Glutamine + 2-Oxoglutarate => L-Glutamate. 2 L-Glutamate + NADP+ <=> L-Glutamine + 2-Oxoglutarate + NADPH + H+ (R00114, EC 1.4.1.13). Catalysed by glutamate synthase (NADPH) large chain: DZC78_09835; glutamate synthase (NADPH) small chain: DZC78_09840.
- L-Glutamate => L-Glutamine. ATP + L-Glutamate + Ammonia <=> ADP + Orthophosphate + L-Glutamine (R00253, EC 6.3.1.2). Catalysed by glutamine synthetase: DZC78_06355, DZC78_06360.
- L-Glutamine => Ammonia + L-Glutamate. L-Glutamine + H2O <=> L-Glutamate + Ammonia (R00256, EC 3.5.1.2, 6.3.5.5). Catalysed by glutaminase: DZC78_02880; carbamoyl-phosphate synthase large subunit: DZC78_05095; carbamoyl-phosphate synthase small subunit: DZC78_06795.
- L-Glutamine => Carbamoyl phosphate. 2 ATP + L-Glutamine + HCO3- + H2O <=> 2 ADP + Orthophosphate + L-Glutamate + Carbamoyl phosphate (R00575, EC 6.3.5.5). Catalysed by carbamoyl-phosphate synthase large subunit: DZC78_05095; carbamoyl-phosphate synthase small subunit: DZC78_06795.
- 2-Oxoglutaramate => 2-Oxoglutarate. 2-Oxoglutaramate + H2O <=> 2-Oxoglutarate + Ammonia (R00269, EC 3.5.1.3). Catalysed by omega-amidase: DZC78_11400.
- L-Glutamine => D-Glucosamine 6-phosphate. L-Glutamine + D-Fructose 6-phosphate <=> L-Glutamate + D-Glucosamine 6-phosphate (R00768, EC 2.6.1.16). Catalysed by glutamine---fructose-6-phosphate transaminase (isomerizing): glmS (DZC78_09090).
- L-Glutamine => 5-Phosphoribosylamine. 5-Phosphoribosylamine + Diphosphate + L-Glutamate <=> L-Glutamine + 5-Phospho-alpha-D-ribose 1-diphosphate + H2O (R01072, EC 2.4.2.14). Catalysed by amidophosphoribosyltransferase: DZC78_09550.
- (S)-1-Pyrroline-5-carboxylate <=> L-Glutamate. (S)-1-Pyrroline-5-carboxylate + NAD+ + 2 H2O <=> L-Glutamate + NADH + H+ (R00707, EC 1.2.1.88). Catalysed by 1-pyrroline-5-carboxylate dehydrogenase: pruA (DZC78_07720).
- (S)-1-Pyrroline-5-carboxylate <=> L-Glutamate. (S)-1-Pyrroline-5-carboxylate + NADP+ + 2 H2O <=> L-Glutamate + NADPH + H+ (R00708, EC 1.2.1.88). Catalysed by 1-pyrroline-5-carboxylate dehydrogenase: pruA.
- Pyruvate => L-Alanine. L-Alanine + NAD+ + H2O <=> Pyruvate + Ammonia + NADH + H+ (R00396, EC 1.4.1.1). Catalysed by alanine dehydrogenase: DZC78_01720.
- 2-Oxosuccinamate => Oxaloacetate. 2-Oxosuccinamate + H2O <=> Oxaloacetate + Ammonia (R00348, EC 3.5.1.3). Catalysed by omega-amidase: DZC78_11400.
- L-Aspartate <=> Oxaloacetate. L-Aspartate + 2-Oxoglutarate <=> Oxaloacetate + L-Glutamate (R00355, EC 2.6.1.1). Catalysed by aspartate aminotransferase: DZC78_12690, DZC78_13515.
- L-Asparagine => L-Aspartate. L-Asparagine + H2O <=> L-Aspartate + Ammonia (R00485, EC 3.5.1.1). Catalysed by L-asparaginase: DZC78_12150.
- L-Aspartate <=> L-Asparagine. ATP + L-Aspartate + L-Glutamine + H2O <=> AMP + Diphosphate + L-Asparagine + L-Glutamate (R00578, EC 6.3.5.4). Catalysed by asparagine synthase (glutamine-hydrolysing): DZC78_06675.
- L-Aspartate => N6-(1,2-Dicarboxyethyl)-AMP. GTP + IMP + L-Aspartate <=> GDP + Orthophosphate + N6-(1,2-Dicarboxyethyl)-AMP (R01135, EC 6.3.4.4). Catalysed by adenylosuccinate synthase: DZC78_14555.
- N6-(1,2-Dicarboxyethyl)-AMP => Fumarate. N6-(1,2-Dicarboxyethyl)-AMP <=> Fumarate + AMP (R01083, EC 4.3.2.2). Catalysed by adenylosuccinate lyase: DZC78_04950.
- L-Aspartate => N-Carbamoyl-L-aspartate. Carbamoyl phosphate + L-Aspartate <=> Orthophosphate + N-Carbamoyl-L-aspartate (R01397, EC 2.1.3.2). Catalysed by aspartate carbamoyltransferase catalytic subunit: DZC78_01365.
- L-Aspartate => N-(L-Arginino)succinate. ATP + L-Citrulline + L-Aspartate <=> AMP + Diphosphate + N-(L-Arginino)succinate (R01954, EC 6.3.4.5). Catalysed by argininosuccinate synthase: DZC78_09880.
- N-(L-Arginino)succinate => Fumarate. N-(L-Arginino)succinate <=> Fumarate + L-Arginine (R01086, EC 4.3.2.1). Catalysed by argininosuccinate lyase: argH (DZC78_09845).
